# Benzoate degradation - Paenalkalicoccus suaedae
KEGG pathway psua00362
Organism: Paenalkalicoccus suaedae (Prokaryotes > Bacteria > Bacilli > Paenalkalicoccus)
Projected from a reference pathway through KEGG orthologs, so not all of it need apply to this organism.
Class: Metabolism > Xenobiotics biodegradation and metabolism

## Reactions
* Catechol => 2-Hydroxymuconate semialdehyde. Catechol + Oxygen <=> 2-Hydroxymuconate semialdehyde (R00816, EC 1.13.11.2). Catalysed by catechol 2,3-dioxygenase: FLK61_25400.
* 2-Hydroxymuconate <=> gamma-Oxalocrotonate (R03966, EC 5.3.2.6). Catalysed by 4-oxalocrotonate tautomerase: FLK61_40105.
* 3-Oxoadipyl-CoA => Succinyl-CoA + Acetyl-CoA. Succinyl-CoA + Acetyl-CoA <=> CoA + 3-Oxoadipyl-CoA (R00829, EC 2.3.1.16). Catalysed by acetyl-CoA acyltransferase: FLK61_36885.
* 2-Carboxy-2,5-dihydro-5-oxofuran-2-acetate <=> 2-Oxo-2,3-dihydrofuran-5-acetate. 2-Carboxy-2,5-dihydro-5-oxofuran-2-acetate <=> 2-Oxo-2,3-dihydrofuran-5-acetate + CO2 (R03470, EC 4.1.1.44). Catalysed by 4-carboxymuconolactone decarboxylase: FLK61_27450.
* 3-Hydroxypimeloyl-CoA => 3-Oxopimeloyl-CoA. 3-Hydroxypimeloyl-CoA + NAD+ <=> 3-Oxopimeloyl-CoA + NADH + H+ (R05305, EC 1.1.1.35). Catalysed by 3-hydroxyacyl-CoA dehydrogenase: FLK61_36890.
* 3-Oxopimeloyl-CoA => Glutaryl-CoA. 3-Oxopimeloyl-CoA + CoA <=> Glutaryl-CoA + Acetyl-CoA (R05586, EC 2.3.1.16). Catalysed by acetyl-CoA acyltransferase: FLK61_36885.
* Crotonoyl-CoA => (S)-3-Hydroxybutanoyl-CoA. (S)-3-Hydroxybutanoyl-CoA <=> Crotonoyl-CoA + H2O (R03026, EC 4.2.1.17). Catalysed by enoyl-CoA hydratase: FLK61_35585.
* (S)-3-Hydroxybutanoyl-CoA => Acetoacetyl-CoA. (S)-3-Hydroxybutanoyl-CoA + NADP+ <=> Acetoacetyl-CoA + NADPH + H+ (R01976, EC 1.1.1.157). Catalysed by 3-hydroxybutyryl-CoA dehydrogenase: FLK61_39995.
* Acetoacetyl-CoA => Acetyl-CoA. 2 Acetyl-CoA <=> CoA + Acetoacetyl-CoA (R00238, EC 2.3.1.16, 2.3.1.9). Catalysed by acetyl-CoA C-acetyltransferase: FLK61_40000; acetyl-CoA acyltransferase: FLK61_36885.
* 3-Sulfocatechol => 2-Hydroxymuconate. 3-Sulfocatechol + Oxygen + H2O <=> 2-Hydroxymuconate + Sulfite (R07795, EC 1.13.11.2). Catalysed by catechol 2,3-dioxygenase: FLK61_25400.
